DNA replication in Penicillium expansum

Class: Genetic information processing. Proteins placed by automatic annotation (unreviewed entries).

Member: ribonucleoside-diphosphate reductase (EC 1.17.4.1). Genes: PEX2_058230 (A0A0A2JV17)
  a 2'-deoxyribonucleoside 5'-diphosphate + [thioredoxin]-disulfide + H2O = a ribonucleoside 5'-diphosphate + [thioredoxin]-dithiol [RHEA:23252]
